Ubiquinone biosynthesis in Candidatus Kuenenia stuttgartiensis

Genome GCF_900232105.1 (Planctomycetota); 5 of 9 orthologous groups present.

- UbiA, 4-hydroxybenzoate polyprenyltransferase (COG0382; EC 2.5.1.39): KSMBR1_RS07590 (WP_099324780.1, 288 aa), KSMBR1_RS20540 (WP_157775562.1, 580 aa)
- UbiD, 3-polyprenyl-4-hydroxybenzoate decarboxylase catalytic subunit (COG0043; EC 4.1.1.98): KSMBR1_RS04825 (WP_099324308.1, 589 aa)
- UbiX, 3-polyprenyl-4-hydroxybenzoate decarboxylase partner subunit (COG0163; EC 2.5.1.129): KSMBR1_RS14810 (WP_099326014.1, 201 aa)
- AarF, Probable protein kinase of UbiI (COG0661): KSMBR1_RS02120 (WP_099323848.1, 562 aa)
- UbiG, 2-polyprenyl-6-hydroxyphenol methylase (COG2227; EC 2.1.1.222): KSMBR1_RS02645 (WP_099323939.1, 412 aa), KSMBR1_RS03940 (WP_099324160.1, 282 aa), KSMBR1_RS04495 (WP_099324256.1, 318 aa), KSMBR1_RS05490 (WP_099324418.1, 505 aa), KSMBR1_RS09725 (WP_230408063.1, 184 aa), KSMBR1_RS11630 (WP_157820547.1, 233 aa)
Not found in this genome: UbiC (COG3161), UbiH (COG0654), COQ7 (COG2941), COQ4 (COG5031)
